Viral carcinogenesis - Capricornis sumatraensis (Sumatran serow)
KEGG pathway csum05203
Organism: Capricornis sumatraensis (Sumatran serow) (Eukaryotes > Animals > Mammals > Artiodactyla)
Derived from the reference map by orthology, which does not show that the pathway is active here.
Class: Human Diseases > Cancer: overview

Interactions and regulation (reference wiring, genes placed by orthology):
  MDM2 inhibits TP53.
  CREBBP/EP300 inhibits TP53.
  PSMC1 inhibits RB1.

Genes:
  PKM (138074135): pyruvate kinase [K00873; EC 2.7.1.40]
  PIK3CB (138077632): phosphatidylinositol-4,5-bisphosphate 3-kinase catalytic subunit alpha/beta/delta [K00922; EC 2.7.1.153]
  PIK3CA (138078664): phosphatidylinositol-4,5-bisphosphate 3-kinase catalytic subunit alpha/beta/delta [K00922; EC 2.7.1.153]
  PIK3CD (138090579): phosphatidylinositol-4,5-bisphosphate 3-kinase catalytic subunit alpha/beta/delta [K00922; EC 2.7.1.153]
  CDK1 (138087223): cyclin-dependent kinase 1 [K02087; EC 2.7.11.22, 2.7.11.23]
  CDK4 (138077762): cyclin-dependent kinase 4 [K02089; EC 2.7.11.22]
  138081396: cyclin-dependent kinase 4 [K02089; EC 2.7.11.22]
  CDK6 (138080151): cyclin-dependent kinase 6 [K02091; EC 2.7.11.22]
  ATP6V0D2 (138088796): V-type H+-transporting ATPase subunit d [K02146]
  ATP6V0D1 (138096209): V-type H+-transporting ATPase subunit d [K02146]
  BAD (138082916): Bcl-2-antagonist of cell death [K02158]
  BAX (138096329): apoptosis regulator BAX [K02159]
  CASP3 (138078050): caspase 3 [K02187; EC 3.4.22.56]
  CDK2 (138077816): cyclin-dependent kinase 2 [K02206; EC 2.7.11.22]
  CHEK1 (138083226): serine/threonine-protein kinase CHEK1 [K02216; EC 2.7.11.1]
  POLB (138077746): DNA polymerase beta [K02330; EC 2.7.7.7, 4.2.99.-]
  NFKB1 (138082416): nuclear factor NF-kappa-B p105 subunit [K02580]
  PIK3R3 (138072990): phosphoinositide-3-kinase regulatory subunit alpha/beta/delta [K02649]
  PIK3R2 (138085299): phosphoinositide-3-kinase regulatory subunit alpha/beta/delta [K02649]
  PIK3R1 (138094606): phosphoinositide-3-kinase regulatory subunit alpha/beta/delta [K02649]
  HRAS (138083238): GTPase HRas [K02833]
  PSMC1 (138074535): 26S proteasome regulatory subunit T2 [K03062]
  TBPL1 (138089654): transcription initiation factor TFIID TATA-box-binding protein [K03120]
  TBP (138089658): transcription initiation factor TFIID TATA-box-binding protein [K03120]
  TBPL2 (138096197): transcription initiation factor TFIID TATA-box-binding protein [K03120]
  GTF2A2 (138073405): transcription initiation factor TFIIA small subunit [K03123]
  GTF2B (138073847): transcription initiation factor TFIIB [K03124]
  GTF2E1 (138084247): transcription initiation factor TFIIE subunit alpha [K03136]
  GTF2E2 (138078350): transcription initiation factor TFIIE subunit beta [K03137]
  GTF2H1 (138083815): transcription initiation factor TFIIH subunit 1 [K03141]
  138094677: transcription initiation factor TFIIH subunit 2 [K03142]
  GTF2H3 (138093705): transcription initiation factor TFIIH subunit 3 [K03143]
  GTF2H4 (138069592): transcription initiation factor TFIIH subunit 4 [K03144]
  LTBR (138077766): lymphotoxin beta receptor TNFR superfamily member 3 [K03159]
  TRADD (138096638): tumor necrosis factor receptor type 1-associated DEATH domain protein [K03171]
  TRAF1 (138081186): TNF receptor-associated factor 1 [K03172]
  TRAF2 (138092798): TNF receptor-associated factor 2 [K03173; EC 2.3.2.27]
  TRAF3 (138095161): TNF receptor-associated factor 3 [K03174]
  CDC20 (138073359): cell division cycle 20, cofactor of APC complex [K03363]
  SKP2 (138094572): F-box and leucine-rich repeat protein 1 (S-phase kinase-associated protein 2) [K03875]
  CCR3 (138087469): C-C chemokine receptor type 3 [K04178]
  CCR4 (138087845): C-C chemokine receptor type 4 [K04179]
  138087574: C-C chemokine receptor type 5 [K04180]
  CCR8 (138086907): C-C chemokine receptor type 8 [K04183]
  PRKACB (138071678): protein kinase A [K04345; EC 2.7.11.11]
  PRKACA (138085928): protein kinase A [K04345; EC 2.7.11.11]
  GRB2 (138083143): growth factor receptor-bound protein 2 [K04364]
  MAPK3 (138075362): mitogen-activated protein kinase 1/3 [K04371; EC 2.7.11.24]
  MAPK1 (138093481): mitogen-activated protein kinase 1/3 [K04371; EC 2.7.11.24]
  ATF4 (138078201): cyclic AMP-dependent transcription factor ATF-4 [K04374]
  RAC1 (138077173): Ras-related C3 botulinum toxin substrate 1 [K04392]
  CDC42 (138077154): cell division control protein 42 [K04393]
  CASP8 (138075376): caspase 8 [K04398; EC 3.4.22.61]
  MAPKAPK2 (138090694): mitogen-activated protein kinase-activated protein kinase 2 [K04443; EC 2.7.11.1]
  JUN (138072648): transcription factor AP-1 [K04448]
  ATF2 (138077037): cyclic AMP-dependent transcription factor ATF-2 [K04450]
  TP53 (138083162): tumor protein p53 [K04451]
  NFKB2 (138070184): nuclear factor of kappa light polypeptide gene enhancer in B-cells 2 [K04469]
  CREBBP (138076099): E1A/CREB-binding protein [K04498; EC 2.3.1.48]
  EP300 (138077895): E1A/CREB-binding protein [K04498; EC 2.3.1.48]
  CCND1 (138082879): G1/S-specific cyclin-D1 [K04503]
  RHOA (138086902): Ras homolog gene family, member A [K04513]
  RBL1 (138091475): retinoblastoma-like protein 1 [K04681]
  138081291: cyclin-dependent kinase inhibitor 2B [K04685]
  STAT3 (138082881): signal transducer and activator of transcription 3 [K04692]
  IRF9 (138071036): interferon regulatory factor 9 [K04693]
  NFKBIA (138095131): NF-kappa-B inhibitor alpha [K04734]
  RELA (138083029): transcription factor p65 [K04735]
  IL6ST (138094337): interleukin 6 signal transducer [K05060]
  IRF3 (138095809): interferon regulatory factor 3 [K05411]
  ACTN1 (138072894): actinin alpha 1/4 [K05699]
  ACTN4 (138095995): actinin alpha 1/4 [K05699]
  SRC (138091867): tyrosine-protein kinase Src [K05704; EC 2.7.10.2]
  PXN (138093884): paxillin [K05760]
  SCIN (138079862): gelsolin [K05768]
  GSN (138081088): gelsolin [K05768]
  LYN (138088609): tyrosine-protein kinase Lyn [K05854; EC 2.7.10.2]
  SYK (138080997): spleen tyrosine kinase [K05855; EC 2.7.10.2]
  CREB1 (138076473): cyclic AMP-responsive element-binding protein 1 [K05870]
  RBPJ (138082413): recombining binding protein suppressor of hairless [K06053]
  RBPJL (138091644): recombining binding protein suppressor of hairless [K06053]
  KAT2B (138072644): histone acetyltransferase [K06062; EC 2.3.1.48]
  KAT2A (138083228): histone acetyltransferase [K06062; EC 2.3.1.48]
  SNW1 (138072654): SNW domain-containing protein 1 [K06063]
  HDAC1 (138075432): histone deacetylase 1/2 [K06067; EC 3.5.1.98]
  HDAC2 (138089533): histone deacetylase 1/2 [K06067; EC 3.5.1.98]
  RB1 (138088990): retinoblastoma-associated protein [K06618]
  138081282: cyclin-dependent kinase inhibitor 2A [K06621]
  CDKN1B (138078462): cyclin-dependent kinase inhibitor 1B [K06624]
  CDKN1A (138098057): cyclin-dependent kinase inhibitor 1A [K06625]
  CCNE2 (138088588): G1/S-specific cyclin-E1 [K06626]
  CCNE1 (138096666): G1/S-specific cyclin-E1 [K06626]
  CCNA2 (138081897): cyclin-A [K06627]
  CCNA1 (138089191): cyclin-A [K06627]
  YWHAE (138082835): 14-3-3 protein epsilon [K06630]
  MDM2 (138077631): E3 ubiquitin-protein ligase Mdm2 [K06643; EC 2.3.2.27]
  MAD1L1 (138076001): mitotic spindle assembly checkpoint protein MAD1 [K06679]
  138069569: BOLA class I histocompatibility antigen, alpha chain BL3-6-like [K06751]
  IKBKG (138071406): inhibitor of nuclear factor kappa-B kinase subunit gamma [K07210]
  KRAS (138079170): GTPase KRas [K07827]
  NRAS (138070578): GTPase NRas [K07828]
  RASA2 (138081156): Ras GTPase-activating protein 2 [K08053]
  HPN (138095876): hepsin [K08665; EC 3.4.21.106]
  CREB5 (138079945): cyclic AMP-responsive element-binding protein 5 [K09047]
  CREB3L4 (138074071): cyclic AMP-responsive element-binding protein 3 [K09048]
  CREB3L2 (138080153): cyclic AMP-responsive element-binding protein 3 [K09048]
  CREB3 (138081377): cyclic AMP-responsive element-binding protein 3 [K09048]
  CREB3L3 (138085766): cyclic AMP-responsive element-binding protein 3 [K09048]
  CREB3L1 (138092475): cyclic AMP-responsive element-binding protein 3 [K09048]
  ATF6B (138069706): cyclic AMP-dependent transcription factor ATF-6 beta [K09049]
  REL (138075241): c-Rel proto-oncogene protein [K09254]
  IRF7 (138083986): interferon regulatory factor 7 [K09447]
  DNAJA3 (138075601): (RefSeq) dnaJ homolog subfamily A member 3, mitochondrial isoform X1 [K09504]
  TRAF5 (138090801): TNF receptor-associated factor 5 [K09849]
  PMAIP1 (138097593): phorbol-12-myristate-13-acetate-induced protein 1 [K10131]
  CCND2 (138077929): G1/S-specific cyclin-D2 [K10151]
  CCND3 (138069743): G1/S-specific cyclin-D3 [K10152]
  UBE3A (138094895): ubiquitin-protein ligase E3 A [K10587; EC 2.3.2.26]
  DDB1 (138084608): DNA damage-binding protein 1 [K10610]
  UBR4 (138075840): E3 ubiquitin-protein ligase UBR4 [K10691; EC 2.3.2.27]
  JAK1 (138072824): Janus kinase 1 [K11217; EC 2.7.10.2]
  JAK3 (138085561): Janus kinase 3 [K11218; EC 2.7.10.2]
  138084286: signal transducer and activator of transcription 5A [K11223]
  STAT5B (138083757): signal transducer and activator of transcription 5B [K11224]
  138071091: histone H2B 1/2-like [K11252]
  138073127: histone H2B type 2-E-like [K11252]
  138073165: histone H2B type 2-F [K11252]
  HDAC3 (138085225): histone deacetylase 3 [K11404; EC 3.5.1.98]
  HDAC8 (138070923): histone deacetylase 8 [K11405; EC 3.5.1.98]
  HDAC4 (138070760): histone deacetylase 4/5 [K11406; EC 3.5.1.98]
  HDAC5 (138083059): histone deacetylase 4/5 [K11406; EC 3.5.1.98]
  HDAC6 (138070850): histone deacetylase 6 [K11407; EC 3.5.1.98]
  HDAC7 (138079179): histone deacetylase 7 [K11408; EC 3.5.1.98]
  HDAC9 (138080064): histone deacetylase 9 [K11409; EC 3.5.1.98]
  HDAC11 (138087421): histone deacetylase 11 [K11418; EC 3.5.1.98]
  DDX3X (138071279): ATP-dependent RNA helicase DDX3X [K11594; EC 5.6.2.7]
  USP7 (138075260): ubiquitin carboxyl-terminal hydrolase 7 [K11838; EC 3.4.19.12]
  DLG1 (138077073): disks large protein 1 [K12076]
  EGR2 (138087628): early growth response protein 2 [K12496]
  EGR3 (138081429): early growth response protein 3 [K12497]
  HNRNPK (138080665): heterogeneous nuclear ribonucleoprotein K [K12886]
  BAK1 (138069441): Bcl-2 homologous antagonist/killer [K14021]
  VDAC3 (138077750): voltage-dependent anion channel protein 3 [K15041]
  138096207: vacuole morphology and inheritance protein 14 [K15305]
  VAC14 (138096284): vacuole morphology and inheritance protein 14 [K15305]
  RANBP1 (138093504): Ran-binding protein 1 [K15306]
  SP100 (138076058): nuclear body protein Sp100 [K15413]
  138077044: nuclear body protein Sp100 [K15413]
  SND1 (138079845): staphylococcal nuclease domain-containing protein 1 [K15979]
  SCRIB (138088662): protein scribble [K16175]
  EIF2AK2 (138080063): eukaryotic translation initiation factor 2-alpha kinase 2 [K16195; EC 2.7.11.1]
  YWHAQ (138077696): 14-3-3 protein beta/theta/zeta [K16197]
  138079873: 14-3-3 protein beta/theta/zeta [K16197]
  138081111: 14-3-3 protein beta/theta/zeta [K16197]
  YWHAZ (138088665): 14-3-3 protein beta/theta/zeta [K16197]
  YWHAB (138091856): 14-3-3 protein beta/theta/zeta [K16197]
  YWHAG (138075647): 14-3-3 protein gamma/eta [K16198]
  YWHAH (138094143): 14-3-3 protein gamma/eta [K16198]
  RBL2 (138096452): retinoblastoma-like protein 2 [K16332]
  HDAC10 (138078429): histone deacetylase 10 [K18671; EC 3.5.1.98]
